PRPP biosynthesis I

Organism: Streptococcus pneumoniae TIGR4
Source: SPNE170187Cyc 17.0 (computationally predicted pathway/genome database)

Reactions in order:
1. D-ribose 5-phosphate + ATP => H+ + 5-phospho-α-D-ribose 1-diphosphate + AMP (EC 2.7.6.1; PRPPSYN-RXN)
   enzyme: ribose-phosphate pyrophosphokinase, encoded by SP_1095, SP_0027; located in cytoplasm

Genes (2): SP_1095, SP_0027

Identifier: PWY0-662
Synonyms: 5-phosphoribosyl 1-pyrophosphate biosynthesis
Pathway class: PRPP Biosynthesis
Evidence: computational
